One subsystem of AGORA2 Paeniclostridium sordellii R32462, a genome-scale metabolic model of Paeniclostridium sordellii R32462, version 2.01: 7 reactions and 5 genes.
Reactions are grouped by the subsystem they have in other AGORA2 strains.

1. Glycolate oxidase, EC 1.1.3.15
   glycolate + O2 => glyoxylate + Hydrogen peroxide  (cytoplasm)
   Genes: unknown gene and Paeniclostridium_sordellii_R32462__.RAST.CDS.341
   Rhea 25314; KEGG R00475; MetaNetX MNXR100338

2. Glyoxylate Oxidase
   glyoxylate + H2O + NAD+ => 2 H+ + NADH + oxalate(2-)  (cytoplasm)
   Genes: Paeniclostridium_sordellii_R32462__.RAST.CDS.1901
   MetaNetX MNXR100304

3. Glycolate oxidase, EC 1.1.3.15
   glycolate + Ubiquinone-8 => glyoxylate + Ubiquinol-8  (cytoplasm)
   Genes: unknown gene and Paeniclostridium_sordellii_R32462__.RAST.CDS.341 and unknown gene
   MetaNetX MNXR55600

4. Glycolate oxidase, EC 1.1.3.15
   glycolate + Menaquinone 8 => glyoxylate + Menaquinol 8  (cytoplasm)
   Genes: unknown gene and Paeniclostridium_sordellii_R32462__.RAST.CDS.341 and unknown gene
   MetaNetX MNXR69173

5. Glycolate oxidase, EC 1.1.3.15
   2-Demethylmenaquinone 8 + glycolate => 2-Demethylmenaquinol 8 + glyoxylate  (cytoplasm)
   Genes: unknown gene and Paeniclostridium_sordellii_R32462__.RAST.CDS.341 and unknown gene
   MetaNetX MNXR69174

6. lacaldehyde reductase (S-propane-1,2-diol forming), EC 1.1.1.77
   H+ + (S)-lactaldehyde + NADH <=> (S)-propane-1,2-diol + NAD+  (cytoplasm)
   Genes: Paeniclostridium_sordellii_R32462__.RAST.CDS.1017
   Rhea 15936; KEGG R02258; MetaNetX MNXR95714

7. L(+)-tartrate dehydratase, EC 4.2.1.32
   L-tartrate => H2O + Oxaloacetate  (cytoplasm)
   Genes: Paeniclostridium_sordellii_R32462__.RAST.CDS.3348 or Paeniclostridium_sordellii_R32462__.RAST.CDS.3349
   MetaNetX MNXR8544

Subsystem: Glyoxylate and dicarboxylate metabolism